A KEGG organism pathway
Organism: Rubrobacter marinus (Prokaryotes > Bacteria > Actinomycetota > Rubrobacter)
Projected from a reference pathway through KEGG orthologs, so not all of it need apply to this organism.

[Reactions]
UDP-glucose => UDP-6-sulfoquinovose. UDP-glucose + Sulfite <=> UDP-6-sulfoquinovose + H2O (R05775, EC 3.13.1.1). Catalysed by UDP-sulfoquinovose synthase: GBA65_03175, GBA65_11540.
(2R)-3-Sulfolactate <=> 3-Sulfopyruvate. (2R)-3-Sulfolactate + NAD+ <=> 3-Sulfopyruvate + NADH + H+ (R07136, EC 1.1.1.37). Catalysed by malate dehydrogenase: GBA65_11580.

Name of this pathway: Sulfoquinovose metabolism - Rubrobacter marinus
KEGG pathway rmar00566
